Plk3
Organism: Rattus norvegicus (translated from human by orthology)
Evidence: text mining, prediction, high-throughput screens or automatic expansion of pathway diagrams; not curated as such by hand
Identifier: Q9R011
Protein name: Serine/threonine-protein kinase PLK3

Text-mined or predicted regulation:
1. E2f2 induces transcription of Plk3 [TFactS, DoRothEA confidence D; PMID 18439978]
2. E2f3 induces transcription of Plk3 [TFactS, DoRothEA confidence D; PMID 18439978]
3. Transcription factors without a cited paper, each regulates transcription of Plk3: A0A8I5ZMQ8, Tfap2c [ENCODE-proximal, PAZAR, DoRothEA confidence D]; E2f4, Foxp1, Hnf4a [PAZAR, DoRothEA confidence D]; Egr1, Ets1, Fos [ARACNe-GTEx, PAZAR, DoRothEA confidence D]; Rad21, Tfap2a [ENCODE-proximal]; Smad4, Smad5, Zhx2 [ReMap, DoRothEA confidence D]